Toluene degradation - Pandoraea sputorum
KEGG pathway pspu00623
Organism: Pandoraea sputorum (Prokaryotes > Bacteria > Betaproteobacteria > Pandoraea)
The steps and any description are KEGG's general ones. This genome's genes are matched to them by orthology.
Only part of this genome's gene assignments is listed here.
Class: Metabolism > Xenobiotics biodegradation and metabolism

[Reactions]
- Benzaldehyde => Benzoate. Benzaldehyde + NAD+ + H2O <=> Benzoate + NADH + H+ (R01419, EC 1.2.1.28). Catalysed by benzaldehyde dehydrogenase (NAD): NA29_05475.
- 3-Hydroxybenzaldehyde => 3-Hydroxybenzoate. 3-Hydroxybenzaldehyde + NAD+ + H2O <=> 3-Hydroxybenzoate + NADH + H+ (R07667, EC 1.2.1.28). Catalysed by benzaldehyde dehydrogenase (NAD): NA29_05475.
- 4-Hydroxybenzaldehyde => 4-Hydroxybenzoate. 4-Hydroxybenzaldehyde + NAD+ + H2O <=> 4-Hydroxybenzoate + NADH + H+ (R01293, EC 1.2.1.28). Catalysed by benzaldehyde dehydrogenase (NAD): NA29_05475.
- 3-Chloro-2-methyldienelactone => 3-Chloro-2-methylmaleylacetate. 3-Chloro-2-methyldienelactone + H2O <=> 3-Chloro-2-methylmaleylacetate (R09220, EC 3.1.1.45). Catalysed by carboxymethylenebutenolidase: NA29_12135.
- 2-Chloro-5-methyl-cis-dienelactone => 2-Chloro-5-methylmaleylacetate. 2-Chloro-5-methyl-cis-dienelactone + H2O <=> 2-Chloro-5-methylmaleylacetate (R09222, EC 3.1.1.45). Catalysed by carboxymethylenebutenolidase: NA29_12135.
